A KEGG organism pathway
Organism: Agromyces marinus (Prokaryotes > Bacteria > Actinomycetota > Agromyces)
Genes are placed on KEGG's reference pathway by orthology. The organism may not use every step.
Only part of this genome's gene assignments is listed here.

Reaction sequence 1 (genes listed for only part of it):
Step 1: L-Methionine => S-Adenosyl-L-methionine. Orthophosphate + Diphosphate + S-Adenosyl-L-methionine <=> ATP + L-Methionine + H2O (R00177, EC 2.5.1.6). Catalysed by S-adenosylmethionine synthetase: metK (DSM26151_16160).
Step 2: S-Adenosyl-L-methionine => S-Adenosyl-L-homocysteine. Reaction R04858.
Step 3: S-Adenosyl-L-homocysteine => L-Homocysteine. S-Adenosyl-L-homocysteine + H2O <=> Adenosine + L-Homocysteine (R00192, EC 3.13.2.1). Catalysed by adenosylhomocysteinase: ahcY (DSM26151_09360).
Step 4: L-Serine + L-Homocysteine => L-Cystathionine. L-Serine + L-Homocysteine <=> L-Cystathionine + H2O (R01290, EC 4.2.1.22). Catalysed by cystathionine beta-synthase: cbs (DSM26151_05240).

Reaction sequence 2 (genes listed for only part of it):
Step 1: Tetrahydrofolate <=> 5,10-Methylenetetrahydrofolate. 5,10-Methylenetetrahydrofolate + Glycine + H2O <=> Tetrahydrofolate + L-Serine (R00945, EC 2.1.2.1). Catalysed by glycine hydroxymethyltransferase: glyA1 (DSM26151_22350).
Step 2: 5,10-Methylenetetrahydrofolate <=> 5,10-Methenyltetrahydrofolate. 5,10-Methylenetetrahydrofolate + NADP+ <=> 5,10-Methenyltetrahydrofolate + NADPH (R01220, EC 1.5.1.5). Catalysed by methylenetetrahydrofolate dehydrogenase (NADP+) / methenyltetrahydrofolate cyclohydrolase: folD (DSM26151_22340).
Step 3: 5,10-Methenyltetrahydrofolate <=> 10-Formyltetrahydrofolate. 5,10-Methenyltetrahydrofolate + H2O <=> 10-Formyltetrahydrofolate + H+ (R01655, EC 3.5.4.9). Catalysed by methylenetetrahydrofolate dehydrogenase (NADP+) / methenyltetrahydrofolate cyclohydrolase: folD.
Step 4: 10-Formyltetrahydrofolate <=> Tetrahydrofolate. Reaction R00943.

Further reactions:
  Tetrahydrofolate <=> 5,10-Methylenetetrahydrofolate. [Protein]-S8-aminomethyldihydrolipoyllysine + Tetrahydrofolate <=> Dihydrolipoylprotein + 5,10-Methylenetetrahydrofolate + Ammonia (R04125, EC 2.1.2.10). Catalysed by glycine cleavage system T protein (aminomethyltransferase): gcvT_1 (DSM26151_19910).
  5,10-Methylenetetrahydrofolate <=> Dihydrofolate. dUMP + 5,10-Methylenetetrahydrofolate <=> Dihydrofolate + dTMP (R02101, EC 2.1.1.45). Catalysed by thymidylate synthase: thyA (DSM26151_11780).
  Dihydrofolate <=> Tetrahydrofolate. Tetrahydrofolate + NAD+ <=> Dihydrofolate + NADH + H+ (R00936, EC 1.5.1.3). Catalysed by dihydrofolate reductase: folA (DSM26151_11790).
  Dihydrofolate <=> Tetrahydrofolate. Tetrahydrofolate + NADP+ <=> Dihydrofolate + NADPH + H+ (R00939, EC 1.5.1.3). Catalysed by dihydrofolate reductase: folA.
  5,10-Methylenetetrahydrofolate => 5-Methyltetrahydrofolate. 5-Methyltetrahydrofolate + NAD+ <=> 5,10-Methylenetetrahydrofolate + NADH + H+ (R07168, EC 1.5.1.54). Catalysed by methylenetetrahydrofolate reductase (NADH): metF (DSM26151_11960).
  5,10-Methenyltetrahydrofolate => Folinic acid. Folinic acid <=> 5,10-Methenyltetrahydrofolate + H2O (R02300, EC 2.1.2.10). Catalysed by glycine cleavage system T protein (aminomethyltransferase): gcvT_1.
  Folinic acid => 5,10-Methenyltetrahydrofolate. ATP + Folinic acid + H+ <=> ADP + Orthophosphate + 5,10-Methenyltetrahydrofolate (R02301, EC 6.3.3.2). Catalysed by 5-formyltetrahydrofolate cyclo-ligase: DSM26151_21500.
  5,10-Methenyltetrahydrofolate => Tetrahydrofolate. 5'-Phosphoribosylglycinamide + 5,10-Methenyltetrahydrofolate + H2O <=> 5'-Phosphoribosyl-N-formylglycinamide + Tetrahydrofolate (R04326, EC 2.1.2.2). Catalysed by phosphoribosylglycinamide formyltransferase 1: purN (DSM26151_22710).
  10-Formyltetrahydrofolate => Tetrahydrofolate. 10-Formyltetrahydrofolate + H2O <=> Formate + Tetrahydrofolate (R00944, EC 3.5.1.10). Catalysed by formyltetrahydrofolate deformylase: purU (DSM26151_22400).
  10-Formyltetrahydrofolate <=> Tetrahydrofolate. 10-Formyltetrahydrofolate + 5'-Phosphoribosylglycinamide <=> Tetrahydrofolate + 5'-Phosphoribosyl-N-formylglycinamide (R04325, EC 2.1.2.2). Catalysed by phosphoribosylglycinamide formyltransferase 1: purN.
  10-Formyltetrahydrofolate <=> Tetrahydrofolate. 10-Formyltetrahydrofolate + 1-(5'-Phosphoribosyl)-5-amino-4-imidazolecarboxamide <=> Tetrahydrofolate + 1-(5'-Phosphoribosyl)-5-formamido-4-imidazolecarboxamide (R04560, EC 2.1.2.3). Catalysed by phosphoribosylaminoimidazolecarboxamide formyltransferase / IMP cyclohydrolase: purH (DSM26151_22700).
  Folate => Tetrahydrofolate. Tetrahydrofolate + 2 NAD+ <=> Folate + 2 NADH + 2 H+ (R00937, EC 1.5.1.3). Catalysed by dihydrofolate reductase: folA.
  Folate => Tetrahydrofolate. Tetrahydrofolate + 2 NADP+ <=> Folate + 2 NADPH + 2 H+ (R00940, EC 1.5.1.3). Catalysed by dihydrofolate reductase: folA.
  Folate <=> Dihydrofolate. Dihydrofolate + NAD+ <=> Folate + NADH + H+ (R02235, EC 1.5.1.3). Catalysed by dihydrofolate reductase: folA.
  Folate <=> Dihydrofolate. Dihydrofolate + NADP+ <=> Folate + NADPH + H+ (R02236, EC 1.5.1.3). Catalysed by dihydrofolate reductase: folA.

Other genes on the map:
  gcvP (DSM26151_19890): putative glycine dehydrogenase (decarboxylating) [K00281; EC 1.4.4.2]
  gcvPA (DSM26151_00640): putative glycine dehydrogenase (decarboxylating) subunit 1 [K00282; EC 1.4.4.2]
  gcvPB (DSM26151_00650): putative glycine dehydrogenase (decarboxylating) subunit 2 [K00283; EC 1.4.4.2]
  DSM26151_14260: Dihydrolipoyl dehydrogenase [K00382; EC 1.8.1.4]
  gcvH (DSM26151_19900): glycine cleavage system H protein [K02437]

Name of this pathway: One carbon pool by folate - Agromyces marinus
KEGG pathway amau00670
Class: Metabolism > Metabolism of cofactors and vitamins

Modules complete in this genome:
  Glycine cleavage system (M00621)
